A KEGG organism pathway
Organism: Cucurbita maxima (winter squash) (Eukaryotes > Plants > Eudicots > Cucumber family)
The steps and any description are KEGG's general ones. This genome's genes are matched to them by orthology.

## Reaction sequence 1
Step 1: L-Glutamate => 4-Aminobutanoate. L-Glutamate <=> 4-Aminobutanoate + CO2 (R00261, EC 4.1.1.15). Catalysed by glutamate decarboxylase: 111492798, 111489676, 111487819, 111488884, 111487631, 111487640.
Step 2: 4-Aminobutanoate <=> Succinate semialdehyde. 4-Aminobutanoate + Pyruvate <=> Succinate semialdehyde + L-Alanine (R10178, EC 2.6.1.96). Catalysed by 4-aminobutyrate---pyruvate transaminase: 111480372, 111483360, 111483362, 111483363, 111483365, 111477042, 111479758.
Step 3: Succinate semialdehyde => Succinate. Succinate semialdehyde + NAD+ + H2O <=> Succinate + NADH + H+ (R00713, EC 1.2.1.24). Catalysed by succinate-semialdehyde dehydrogenase, mitochondrial: 111483779, 111499731.

## Further reactions
L-Glutamate <=> Ammonia + 2-Oxoglutarate. L-Glutamate + NAD+ + H2O <=> 2-Oxoglutarate + Ammonia + NADH + H+ (R00243, EC 1.4.1.3). Catalysed by glutamate dehydrogenase (NAD(P)+): 111490978, 111468854, 111478253, 111487364, 111466025.
L-Glutamine + 2-Oxoglutarate => L-Glutamate. 2 L-Glutamate + NAD+ <=> L-Glutamine + 2-Oxoglutarate + NADH + H+ (R00093, EC 1.4.1.14). Catalysed by glutamate synthase (NADH): 111482791.
L-Glutamate <=> Ammonia + 2-Oxoglutarate. L-Glutamate + NADP+ + H2O <=> 2-Oxoglutarate + Ammonia + NADPH + H+ (R00248, EC 1.4.1.3, 1.4.1.4). Catalysed by glutamate dehydrogenase (NAD(P)+): 111490978, 111468854, 111478253, 111487364, 111466025; glutamate dehydrogenase (NADP+): 111492975, 111479896.
L-Glutamate => L-Glutamine. ATP + L-Glutamate + Ammonia <=> ADP + Orthophosphate + L-Glutamine (R00253, EC 6.3.1.2). Catalysed by glutamine synthetase: 111497840, 111489064, 111488088, 111492678, 111478799, 111482166, 111479038, 111472242.
L-Glutamine => Ammonia + L-Glutamate. L-Glutamine + H2O <=> L-Glutamate + Ammonia (R00256, EC 6.3.5.5). Catalysed by carbamoyl-phosphate synthase large subunit: 111476977, 111480508; carbamoyl-phosphate synthase small subunit: 111486271, 111499747.
L-Glutamine => Carbamoyl phosphate. 2 ATP + L-Glutamine + HCO3- + H2O <=> 2 ADP + Orthophosphate + L-Glutamate + Carbamoyl phosphate (R00575, EC 6.3.5.5). Catalysed by carbamoyl-phosphate synthase large subunit: 111476977, 111480508; carbamoyl-phosphate synthase small subunit: 111486271, 111499747.
2-Oxoglutaramate => 2-Oxoglutarate. 2-Oxoglutaramate + H2O <=> 2-Oxoglutarate + Ammonia (R00269, EC 3.5.1.3). Catalysed by omega-amidase: 111477238, 111481222.
L-Glutamine => D-Glucosamine 6-phosphate. L-Glutamine + D-Fructose 6-phosphate <=> L-Glutamate + D-Glucosamine 6-phosphate (R00768, EC 2.6.1.16). Catalysed by glutamine---fructose-6-phosphate transaminase (isomerizing): 111471349.
L-Glutamine => 5-Phosphoribosylamine. 5-Phosphoribosylamine + Diphosphate + L-Glutamate <=> L-Glutamine + 5-Phospho-alpha-D-ribose 1-diphosphate + H2O (R01072, EC 2.4.2.14). Catalysed by amidophosphoribosyltransferase: 111484214, 111499617.
(S)-1-Pyrroline-5-carboxylate <=> L-Glutamate. (S)-1-Pyrroline-5-carboxylate + NAD+ + 2 H2O <=> L-Glutamate + NADH + H+ (R00707, EC 1.2.1.88). Catalysed by 1-pyrroline-5-carboxylate dehydrogenase: 111495328.
(S)-1-Pyrroline-5-carboxylate <=> L-Glutamate. (S)-1-Pyrroline-5-carboxylate + NADP+ + 2 H2O <=> L-Glutamate + NADPH + H+ (R00708, EC 1.2.1.88). Catalysed by 1-pyrroline-5-carboxylate dehydrogenase: 111495328.
L-Alanine <=> Pyruvate. L-Alanine + 2-Oxoglutarate <=> Pyruvate + L-Glutamate (R00258, EC 2.6.1.2). Catalysed by alanine transaminase: 111494419, 111479915, 111488620; glutamate--glyoxylate aminotransferase: 111466383, 111483054, 111483066, 111491846.
L-Alanine => Pyruvate. L-Alanine + Glyoxylate <=> Pyruvate + Glycine (R00369, EC 2.6.1.44). Catalysed by alanine-glyoxylate transaminase / (R)-3-amino-2-methylpropionate-pyruvate transaminase: 111478223, 111470260, 111479964, 111482939; alanine-glyoxylate transaminase / serine-glyoxylate transaminase / serine-pyruvate transaminase: 111484368, 111485474, 111497715; glutamate--glyoxylate aminotransferase: 111466383, 111483054, 111483066, 111491846.
2-Oxosuccinamate => Oxaloacetate. 2-Oxosuccinamate + H2O <=> Oxaloacetate + Ammonia (R00348, EC 3.5.1.3). Catalysed by omega-amidase: 111477238, 111481222.
L-Aspartate <=> Oxaloacetate. L-Aspartate + 2-Oxoglutarate <=> Oxaloacetate + L-Glutamate (R00355, EC 2.6.1.1). Catalysed by aspartate aminotransferase, chloroplastic: 111496202, 111491805; aspartate aminotransferase, cytoplasmic: 111476984, 111480790; aspartate aminotransferase, mitochondrial: 111486028, 111468196, 111478240.
L-Aspartate => Oxaloacetate. L-Aspartate + H2O + Oxygen <=> Oxaloacetate + Ammonia + Hydrogen peroxide (R00357, EC 1.4.3.16). Catalysed by L-aspartate oxidase: 111487414, 111489522.
L-Asparagine => L-Aspartate. L-Asparagine + H2O <=> L-Aspartate + Ammonia (R00485, EC 3.5.1.1). Catalysed by L-asparaginase / beta-aspartyl-peptidase: 111481149, 111468901.
L-Aspartate <=> L-Asparagine. ATP + L-Aspartate + L-Glutamine + H2O <=> AMP + Diphosphate + L-Asparagine + L-Glutamate (R00578, EC 6.3.5.4). Catalysed by asparagine synthase (glutamine-hydrolysing): 111478427, 111496884, 111499708, 111484448.
L-Aspartate => N6-(1,2-Dicarboxyethyl)-AMP. GTP + IMP + L-Aspartate <=> GDP + Orthophosphate + N6-(1,2-Dicarboxyethyl)-AMP (R01135, EC 6.3.4.4). Catalysed by adenylosuccinate synthase: 111465996, 111467197.
N6-(1,2-Dicarboxyethyl)-AMP => Fumarate. N6-(1,2-Dicarboxyethyl)-AMP <=> Fumarate + AMP (R01083, EC 4.3.2.2). Catalysed by adenylosuccinate lyase: 111478258, 111490986.
L-Aspartate => N-Carbamoyl-L-aspartate. Carbamoyl phosphate + L-Aspartate <=> Orthophosphate + N-Carbamoyl-L-aspartate (R01397, EC 2.1.3.2). Catalysed by aspartate carbamoyltransferase catalytic subunit: 111465042.
L-Aspartate => N-(L-Arginino)succinate. ATP + L-Citrulline + L-Aspartate <=> AMP + Diphosphate + N-(L-Arginino)succinate (R01954, EC 6.3.4.5). Catalysed by argininosuccinate synthase: 111490225, 111495262, 111466038.
N-(L-Arginino)succinate => Fumarate. N-(L-Arginino)succinate <=> Fumarate + L-Arginine (R01086, EC 4.3.2.1). Catalysed by argininosuccinate lyase: 111492127, 111495929, 111477131.

The pathway described above: Alanine, aspartate and glutamate metabolism - Cucurbita maxima (winter squash)
KEGG pathway cmax00250
Class: Metabolism > Amino acid metabolism

## Modules complete in this genome
GABA (gamma-Aminobutyrate) shunt (M00027)
